Vitamin B6 metabolism in Collinsella stercoris DSM 13279
Subsystem of AGORA2 Collinsella stercoris DSM 13279, a genome-scale metabolic model of Collinsella stercoris DSM 13279, version 2.01. It holds 7 reactions and 6 genes.

- D-Erythrose 4-phosphate + H2O + NAD+ <-> 4-Phospho-D-erythronate + 2 H+ + NADH in the cytosol. Erythrose 4-phosphate dehydrogenase (EC 1.2.1.72), encoded by 445975.6.1683.peg. MetaNetX MNXR1822.
- 4-Phospho-D-erythronate + NAD+ <-> H+ + NADH + 2-Oxo-3-hydroxy-4-phosphobutanoate in the cytosol. Erythronate 4-phosphate (4per) dehydrogenase (EC 1.1.1.290), encoded by 445975.6.517_4.peg. MetaNetX MNXR4160.
- L-glutamate + 2-Oxo-3-hydroxy-4-phosphobutanoate <-> 2-Oxoglutarate + O-Phospho-4-hydroxy-L-threonine in the cytosol. O-Phospho-4-hydroxy-L-threonine:2-oxoglutarate aminotransferase (EC 2.6.1.52), encoded by 445975.6.518.peg. MetaNetX MNXR32039.
- H2O + O-Phospho-4-hydroxy-L-threonine -> 4-Hydroxy-L-threonine + phosphate in the cytosol. 4-Hydroxy-L-threonine synthase (EC 4.2.3.1), encoded by 445975.6.peg.99. MetaNetX MNXR239.
- ATP + Pyridoxamine -> ADP + H+ + Pyridoxamine 5-phosphate in the cytosol. Pyridoxamine Kinase (EC 2.7.1.35), encoded by 445975.6.peg.1653. Rhea 25107; KEGG R02493; MetaNetX MNXR103357.
- ATP + Pyridoxal -> ADP + H+ + Pyridoxal 5-phosphate in the cytosol. Pyridoxal Kinase (EC 2.7.1.35), encoded by 445975.6.1653_11.peg. Rhea 10227; KEGG R00174; MetaNetX MNXR103361.
- ATP + Pyridoxine -> ADP + H+ + Pyridoxine 5-phosphate in the cytosol. Pyridoxine Kinase (EC 2.7.1.35), encoded by 445975.6.peg.1653. Rhea 25111; KEGG R01909; MetaNetX MNXR103362.